Integrin-mediated cell adhesion
Canis familiaris pathway, WikiPathways WP185
This pathway was inferred from Homo sapiens pathway WP185.gpml (WP185_r136990) with a 93.0% conversion rate.
Classified as: integrin mediated signaling pathway

Integrins are receptors that mediate attachment between a cell and the tissues surrounding it, which may be other cells or the extracellular matrix (ECM). They also play a role in cell signaling and thereby define cellular shape, mobility, and regulate the cell cycle.

Description reference: Wikipedia

Proteins on this pathway have targeted assays available via the CPTAC Assay Portal

Interactions (the order is not curated; it follows the arrows of the diagram):
1. SORBS1 is linked to VCL
2. ZYX is linked to VASP
3. TNS1 is linked to VCL
4. ITGB is linked to ACTN
5. ITGB is linked to TLN1
6. ITGB is linked to (CAV2, CAV3, CAV1)
7. ITGB is linked to SHC1
8. TLN1 is linked to PTK2
9. TLN1 is linked to CAPNS1
10. PTK2 -> BCAR1
11. PTK2 -> PIK3R2
12. BCAR1 -> CRK
13. CRK -> RAPGEF1
14. RAPGEF1 -> MAPK10 (catalysed by (RAP1A, RAP1B))
15. MAPK10 -> cell maintenance (dashed line)
16. CDC42 (LOC403934) -> PAK
17. PAK -> MAPK10
18. PAK is linked to ARHGEF7
19. PXN -> BCAR1
20. PXN -> GIT2
21. PXN is linked to PTK2
22. GIT2 -> ARHGEF7
23. RAC2 -> PAK
24. RAC2 -> cell motility (dashed line)
25. CAPN -> SRC
26. SRC -> PTK2
27. PTK2 -> MEK
28. MEK -> ERK
29. ERK -> MYLK2
30. ERK -> cell proliferation (dashed line)
31. MYLK2 -> MYO
32. MYO is linked to F-actin
33. (PIK3R2, p110) -> [Phosphatidylinositol signaling system]
34. (PIK3R2, p110) -> (AKT3, AKT2, AKT1)
35. [Phosphatidylinositol signaling system] -> (VAV3, VAV2)
36. [Phosphatidylinositol signaling system] -> PDPK1
37. PDPK1 -> (AKT3, AKT2, AKT1)
38. (AKT3, AKT2, AKT1) -> cell maintenance (dashed line)
39. MIR34C -> CAV1 (PMID 19461653)
40. RHO -> PI5K
41. RHO -> MYPN (catalysed by (ROCK1, ROCK2))
42. PI5K -> [Phosphatidylinositol signaling system]
43. MYPN -> MYO
44. GRB2 -> SOS1
45. SOS1 -> HRAS
46. HRAS -> RAF
47. RAF -> MEK

Also drawn, without a connecting line: DOCK1; SRC; CSK; RAC1; ILK; RAC3; SHC3; FYN; RAF1; MAP2K1; MAPK1; BRAF; MAP2K2; MAPK4; ARAF; MAP2K3; MAPK6; MAP2K5; MAPK7; MAP2K6; MAPK12; ITGA1; ITGA7; ITGAE; ITGB1; ITGB7; SELENOP; PAK1; CAPN1; CAPN7; ITGA2; ITGA8; ITGAD; ITGB2; ITGB8; PAK2; CAPN2; CAPN9; ITGA3; ITGA9; ITGAL; ITGB3; PAK3; CAPN3; CAPN10; ITGA4; ITGA10; ITGAM; ITGB4; PAK4; CAPN5; CAPN11; ITGA5; ITGA11; ITGAV; ITGB5; PAK6; CAPN6; ITGA6; ITGA2B; ITGAX; ITGB6

Genes and proteins (101): ITGA4, CAPN9, ILK, PTK2, ITGB3, ITGAE, SOS1, ZYX, RAP1A, ITGAM, CRK, ITGA7, MIR34C, ITGB7, MYPN, CAPN5, ITGAD, SELENOP, ROCK1, ITGAV, ITGA3, VCL, RAPGEF1, ITGA2B, CAPN6, RAC2, PXN, PAK6, MAP2K1, BCAR1, ITGB4, ITGB8, PDPK1, CAPN3, SRC, DOCK1, VAV3, BRAF, CAV2, ITGAL, ARAF, CAPN11, CAPN10, ITGAX, ITGA1, FYN, MAPK10, CSK, CAV3, RHO, HRAS, MAPK7, CAV1, ITGB6, MAPK6, SHC1, ITGB1, CAPN2, AKT3, MAP2K2, PIK3R2, ITGA9, TNS1, CAPN7, ITGA5, ITGA10, RAF1, VAV2, LOC403934, MAP2K5, CAPNS1, ITGB2, PAK2, MAP2K3, MAPK1, SORBS1, RAP1B, MAP2K6, PAK3, ITGA2, AKT2, CAPN1, RAC1, ROCK2, GIT2, VASP, ITGA6, PAK1, AKT1, GRB2, ITGB5, ITGA8, ITGA11, ARHGEF7, MYLK2, PAK4, MAPK4, MAPK12, RAC3, TLN1, SHC3

Linked pathways: Phosphatidylinositol signaling system
Diagram labels: C3G; p130 Cas; ITGA; ECM; F-actin; PI3K; Integrin alpha; Integrin beta; CAPN; PAK
Notes on components:
- CAPN9: CAPN9; calpain 9 (nCL-4) [EC:3.4.22.17
- ILK: ILK; integrin-linked kinase [EC:2.7.1.-]
- PTK2: PTK2; PTK2 protein tyrosine kinase 2 [EC:2.7.1.112
- SOS1: SOS1; son of sevenless homolog 1 (Drosophila)
- RAP1A: RAP1A; RAP1A member of RAS oncogene family
- CRK: CRK; v-crk sarcoma virus CT10 oncogene homolog (avian
- CAPN5: CAPN5; calpain
- SELENOP: SEPP1; selenoprotein P plasma
- ROCK1: ROCK1; Rho-associated coiled-coil containing protein kinase
- VCL: VCL; vinculin
- RAPGEF1: GRF2; guanine nucleotide-releasing factor 2 (specific for crk proto-oncogene
- CAPN6: CAPN6; calpain 6 [EC:3.4.22.17]
- RAC2: RAC2; ras-related C3 botulinum toxin substrate 2 (rho family small GTP binding protein Rac2)
- PXN: PXN; paxillin
- PAK6: PAK6; p21(CDKN1A)-activated kinase
- MAP2K1: MAP2K1; mitogen-activated protein kinase kinase 1 [EC:2.7.1.-]
- BCAR1: BCAR1; breast cancer anti-estrogen resistance 1
- PDPK1: PDPK1; 3-phosphoinositide dependent protein kinase-1 [EC:2.7.1.37]
- CAPN3: CAPN3; calpain 3 (p94) [EC:3.4.22.17]
- SRC: SRC; v-src sarcoma (Schmidt-Ruppin A-2) viral oncogene homolog (avian) [EC:2.7.1.112]
- DOCK1: DOCK1; dedicator of cyto-kinesis
- VAV3: VAV3; vav 3 oncogene
- BRAF: BRAF; v-raf murine sarcoma viral oncogene homolog B1 [EC:2.7.1.-]
- CAV2: CAV2; caveolin 2
- ARAF: ARAF1; v-raf murine sarcoma 3611 viral oncogene homolog 1 [EC:2.7.1.-]
- CAPN11: CAPN11; calpain 11 [EC:3.4.22.17]
- CAPN10: CAPN10; calpain 10 [EC:3.4.22.17
- FYN: FYN; FYN oncogene related to SRC FGR YES [EC:2.7.1.112]
- CSK: CSK; c-src tyrosine kinase [EC:2.7.1.112]
- CAV3: CAV3; caveolin 3
- RHO: RHO; rhodopsin (opsin 2 rod pigment) (retinitis pigmentosa 4 autosomal dominant)
- MAPK7: MAPK7; mitogen-activated protein kinase 7 [EC:2.7.1.-
- CAV1: CAV1; caveolin 1 caveolae protein 22kD
- MAPK6: MAPK6; mitogen-activated protein kinase 6 [EC:2.7.1.-]
- SHC1: SHC1; SHC (Src homology 2 domain containing) transforming protein 1
- CAPN2: CAPN2; calpain 2 (m/II) large subunit [EC:3.4.22.17]
- AKT3: AKT3; v-akt murine thymoma viral oncogene homolog 3 (protein kinase B gamma) [EC:2.7.1.-]
- MAP2K2: MAP2K2; mitogen-activated protein kinase kinase 2 [EC:2.7.1.-]
- PIK3R2: PIK3R2; phosphoinositide-3-kinase regulatory subunit polypeptide 2 (p85 beta)
- CAPN7: CAPN7; calpain 7 [EC:3.4.22.17
- RAF1: RAF1; v-raf-1 murine leukemia viral oncogene homolog 1 [EC:2.7.1.-]
- VAV2: VAV2; vav 2 oncogene
- CDC42 (LOC403934): CDC42; cell division cycle 42 (GTP binding protein 25kD)
- MAP2K5: MAP2K5; mitogen-activated protein kinase kinase 5 [EC:2.7.1.-]
- CAPNS1: CAPNS1; calpain small subunit 1 [EC:3.4.22.17]
- PAK2: PAK2; p21 (CDKN1A)-activated kinase 2 [EC:2.7.1.-]
- MAP2K3: MAP2K3; mitogen-activated protein kinase kinase 3 [EC:2.7.1.-]
- MAPK1: MAPK1; mitogen-activated protein kinase 1 [EC:2.7.1.-]
- SORBS1: SH3D5; SH3-domain protein 5 (ponsin
- RAP1B: RAP1B; RAP1B member of RAS oncogene family
- MAP2K6: MAP2K6; mitogen-activated protein kinase kinase 6 [EC:2.7.1.-
- PAK3: PAK3; p21 (CDKN1A)-activated kinase 3 [EC:2.7.1.-]
- AKT2: AKT2; v-akt murine thymoma viral oncogene homolog 2 [EC:2.7.1.-]
- CAPN1: CAPN1; calpain 1 (mu/I) large subunit [EC:3.4.22.17]
- RAC1: RAC1; ras-related C3 botulinum toxin substrate 1 (rho family small GTP binding protein Rac1)
- ROCK2: ROCK2; Rho-associated coiled-coil containing protein kinase
- GIT2: GIT2; G protein-coupled receptor kinase-interactor 2
- VASP: VASP; vasodilator-stimulated phosphoprotein
- PAK1: PAK1; p21/Cdc42/Rac1-activated kinase 1 (STE20 homolog yeast) [EC:2.7.1.-]
- AKT1: AKT1; v-akt murine thymoma viral oncogene homolog 1 [EC:2.7.1.-]
- GRB2: GRB2; growth factor receptor-bound protein 2
- ARHGEF7: ARHGEF7; Rho guanine nucleotide exchange factor (GEF) 7
- MYLK2: MYLK2; myosin light chain kinase 2 skeletal muscle [EC:2.7.1.117
- PAK4: PAK4; p21(CDKN1A)-activated kinase 4 [EC:2.7.1.-]
- MAPK4: MAPK4; mitogen-activated protein kinase 4 [EC:2.7.1.-]
- MAPK12: MAPK12; mitogen-activated protein kinase 12 [EC:2.7.1.-]
- RAC3: RAC3; ras-related C3 botulinum toxin substrate 3 (rho family small GTP binding protein Rac3)
- TLN1: TLN1; talin 1
- SHC3: SHC3; neuronal Sh
References:
- Hermeking H (2010) The miR-34 family in cancer and apoptosis. Cell Death Differ. PMID 19461653
- Sepulveda JL et al. (2005) Assembly and signaling of adhesion complexes. Curr Top Dev Biol. PMID 16125000